Organism: Musa acuminata
Source: MapMan bin assignment (PLAZA 5.0)

Genes assigned to this bin (1):
- Ma09_g04510

MapMan bin: Protein homeostasis > autophagy > phagophore expansion > membrane shuttling > ATG9-transport factor (ATG27)
Identifier: 19.3.3.5.2
Parent bin: Protein homeostasis > autophagy > phagophore expansion > membrane shuttling
